# Jaml
Organism: Rattus norvegicus

Ligands in cell-cell communication lists:
Cxadr (Coxsackievirus and adenovirus receptor homolog): listed by ConnectomeDB2025; inferred from the human pair; PMID 15800062